Organism: Chlamydomonas reinhardtii
Source: MapMan bin assignment (PLAZA 5.0)

Genes assigned to this bin (1):
- CHLRE_10g452550v5 (uncharacterized protein)

MapMan bin: Cell cycle organisation > mitosis and meiosis > meiotic recombination > meiotic initiation > homolog pairing factor (ASY1)
Identifier: 13.3.5.1.4
Parent bin: Cell cycle organisation > mitosis and meiosis > meiotic recombination > meiotic initiation
